Organism: Chondrus crispus
Source: MapMan bin assignment (Mercator4 X4, Ensembl Plants 39)

Genes assigned to this bin (1):
- argB (acetylglutamate kinase)

MapMan bin: Amino acid metabolism > biosynthesis > glutamate family > glutamate-derived amino acids > ornithine > N-acetylglutamate kinase
Identifier: 4.1.1.1.1.2
Parent bin: Amino acid metabolism > biosynthesis > glutamate family > glutamate-derived amino acids > ornithine
